Clusters of the STRING functional association network
Organism: Nicotiana tabacum

Mixed, incl. Protein of unknown function (DUF3675) , and RING finger protein Unkempt-like: LOC107759073, LOC107760406, LOC107762325, LOC107764386, LOC107767036, LOC107767086, LOC107767246, LOC107767593, LOC107772944, LOC107773061, LOC107773321, LOC107774312, LOC107775260, LOC107777261, LOC107778748, LOC107779447, LOC107780628, LOC107785902, LOC107785940, LOC107787009, LOC107787785, LOC107789235, LOC107790396, LOC107790719, LOC107791705, LOC107793813, LOC107795124, LOC107798124, LOC107806600, LOC107815457, LOC107818535, LOC107822140, LOC107822791, LOC107827811, LOC107829643, LOC107831433, LOC107832221, LOC107832488, LOC107832619
Mixed, incl. Protein of unknown function (DUF3675) , and F-box protein SKIP8-like: LOC107759073, LOC107760406, LOC107762325, LOC107764386, LOC107767036, LOC107767086, LOC107767246, LOC107767593, LOC107772944, LOC107773061, LOC107773321, LOC107774312, LOC107775260, LOC107777261, LOC107779447, LOC107785940, LOC107787009, LOC107787785, LOC107789235, LOC107790719, LOC107791705, LOC107793813, LOC107795124, LOC107798124, LOC107806600, LOC107815457, LOC107818535, LOC107822140, LOC107827811, LOC107829643, LOC107831433, LOC107832221, LOC107832488, LOC107832619
Mixed, incl. Protein of unknown function (DUF3675) , and F-box protein SKIP8-like: LOC107759073, LOC107760406, LOC107762325, LOC107764386, LOC107767036, LOC107767086, LOC107767246, LOC107767593, LOC107772944, LOC107773061, LOC107773321, LOC107774312, LOC107775260, LOC107779447, LOC107785940, LOC107787009, LOC107790719, LOC107793813, LOC107795124, LOC107798124, LOC107806600, LOC107815457, LOC107818535, LOC107822140, LOC107827811, LOC107829643, LOC107831433, LOC107832221, LOC107832488
Mixed, incl. Protein of unknown function (DUF3675) , and Dullard phosphatase domain, eukaryotic: LOC107759073, LOC107762325, LOC107764386, LOC107767036, LOC107767086, LOC107772944, LOC107773321, LOC107774312, LOC107775260, LOC107785940, LOC107787009, LOC107790719, LOC107793813, LOC107795124, LOC107798124, LOC107806600, LOC107815457, LOC107818535, LOC107822140, LOC107827811, LOC107829643, LOC107831433, LOC107832488
Mixed, incl. Protein of unknown function (DUF3675) , and 11-S seed storage protein, plant: LOC107767036, LOC107767086, LOC107772944, LOC107773321, LOC107775260, LOC107785940, LOC107787009, LOC107790719, LOC107793813, LOC107795124, LOC107806600, LOC107818535, LOC107822140, LOC107827811, LOC107829643, LOC107831433, LOC107832488
Mixed, incl. Protein of unknown function (DUF3675) , and Cupin: LOC107767086, LOC107772944, LOC107773321, LOC107787009, LOC107790719, LOC107795124, LOC107806600, LOC107822140, LOC107831433, LOC107832488
tRNA methyltransferase complex: LOC107759320, LOC107763321, LOC107766446, LOC107787276, LOC107788378, LOC107801058
Mixed, incl. Cupin, and Inositol 3-alpha-galactosyltransferase activity: LOC107772944, LOC107773321, LOC107787009, LOC107822140, LOC107831433
Mixed, incl. Dullard phosphatase domain, eukaryotic, and 11-S seed storage protein, plant: LOC107775260, LOC107785940, LOC107793813, LOC107818535, LOC107829643
Mixed, incl. Alcohol dehydrogenase transcription factor Myb/SANT-like, and UV-B-induced protein At3g17800-like: LOC107779810, LOC107783093, LOC107801504, LOC107808414, LOC107822938
Mixed, incl. Protein kinase inhibitor, and Trihelix transcription factor ASIL1/2-like: LOC107798720, LOC107823539, LOC107825132, LOC107825489, kis2
Mixed, incl. At4g08330-like, and RING finger protein Unkempt-like: LOC107771941, LOC107773297, LOC107781495, LOC107784074, LOC107794247, LOC107812021
Mixed, incl. Protein of unknown function DUF1685, and Dirigent-like protein: LOC107759068, LOC107759175, LOC107767587, LOC107768789, LOC107771264, LOC107772239, LOC107776594, LOC107778268, LOC107779286, LOC107779830, LOC107780244, LOC107786501, LOC107787731, LOC107791976, LOC107792432, LOC107792664, LOC107795680, LOC107800854, LOC107801825, LOC107802074, LOC107809730, LOC107820499, LOC107824061, LOC107825403, LOC107828817
Mixed, incl. Dirigent-like protein, and Late embryogenesis abundant protein: LOC107759068, LOC107759175, LOC107771264, LOC107776594, LOC107778268, LOC107779286, LOC107792432, LOC107800854, LOC107801825, LOC107820499, LOC107824061, LOC107828817
Mixed, incl. Epidermal patterning factor proteins, and Dirigent-like protein: LOC107759068, LOC107759175, LOC107776594, LOC107801825, LOC107820499, LOC107824061, LOC107828817
Mixed, incl. Protein of unknown function DUF1685, and Brain development: LOC107767587, LOC107768789, LOC107772239, LOC107779830, LOC107780244, LOC107786501, LOC107791976, LOC107792664, LOC107802074, LOC107809730, LOC107825403
Mixed, incl. Non-specific lipid-transfer protein-like, and Gibberellin regulated protein: LOC107772239, LOC107786501, LOC107791976, LOC107792664, LOC107825403
At4g28100-like, and Systemic acquired resistance: LOC107779946, LOC107779982, LOC107780515, LOC107792369, LOC107813859
Gibberellin binding, and Nucleoside transport: LOC107763036, LOC107764158, LOC107766978, LOC107768562, LOC107772853, LOC107776835, LOC107777199, LOC107778447, LOC107779107, LOC107781585, LOC107783627, LOC107785971, LOC107790301, LOC107793281, LOC107795509, LOC107798341, LOC107798874, LOC107799015, LOC107799836, LOC107801429, LOC107804254, LOC107809791, LOC107810430, LOC107812818, LOC107813435, LOC107813375, LOC107814360, LOC107814361, LOC107820960, LOC107823896, LOC107829366, LOC107831407, LOC107831490, LOC107831605, LOC107829142
Mixed, incl. Equilibrative nucleoside transporter, and Sugar transporter ERD6/Tret1-like: LOC107768562, LOC107772853, LOC107779107, LOC107781585, LOC107783627, LOC107785971, LOC107790301, LOC107793281, LOC107795509, LOC107799836, LOC107804254, LOC107812818, LOC107813375, LOC107814360, LOC107814361, LOC107820960, LOC107831407, LOC107829142
Mixed, incl. Equilibrative nucleoside transporter, and Sugar transporter ERD6/Tret1-like: LOC107768562, LOC107772853, LOC107779107, LOC107781585, LOC107783627, LOC107795509, LOC107812818, LOC107814360, LOC107814361, LOC107820960, LOC107831407, LOC107829142
Mixed, incl. Nucleoside transporter, and Sugar transporter ERD6/Tret1-like: LOC107768562, LOC107783627, LOC107814361, LOC107820960, LOC107829142
Mixed, incl. Gibberellin binding, and DELLA, N-terminal domain superfamily: LOC107763036, LOC107764158, LOC107766978, LOC107776835, LOC107777199, LOC107778447, LOC107798341, LOC107798874, LOC107799015, LOC107801429, LOC107809791, LOC107810430, LOC107813435, LOC107823896, LOC107829366, LOC107831490, LOC107831605
Mixed, incl. Gibberellin binding, and DELLA, N-terminal domain superfamily: LOC107763036, LOC107764158, LOC107766978, LOC107777199, LOC107778447, LOC107798341, LOC107799015, LOC107809791, LOC107810430, LOC107813435, LOC107829366
F-box protein SNE/GID2, and DELLA, N-terminal domain superfamily: LOC107763036, LOC107764158, LOC107777199, LOC107778447, LOC107799015
Mixed, incl. Transmembrane protein DDB_G0292058-like, and Small hydrophilic plant seed protein, conserved site: LOC107761161, LOC107761538, LOC107764499, LOC107766443, LOC107767512, LOC107767802, LOC107772213, LOC107773416, LOC107774473, LOC107793794, LOC107801295, LOC107804763, LOC107810359, LOC107812242, LOC107816893, LOC107816823, LOC107817302, LOC107820996, LOC107822094, LOC107828358
Mixed, incl. Transmembrane protein DDB_G0292058-like, and Cell division control protein 24, OB domain 2: LOC107761538, LOC107764499, LOC107766443, LOC107767802, LOC107772213, LOC107773416, LOC107810359, LOC107816893, LOC107820996, LOC107822094, LOC107828358
Mixed, incl. Cell division control protein 24, OB domain 2, and Transmembrane protein DDB_G0292058-like: LOC107761538, LOC107772213, LOC107773416, LOC107816893, LOC107828358
Whirly transcription factor, and Transmembrane protein DDB_G0292058-like: LOC107764499, LOC107766443, LOC107767802, LOC107820996, LOC107822094
Small hydrophilic plant seed protein, and Transmembrane protein DDB_G0292058-like: LOC107793794, LOC107801295, LOC107804763, LOC107816823, LOC107817302
Surfeit locus protein 2, and UDP-xylose transmembrane transport: LOC107773854, LOC107775836, LOC107804092, LOC107817211, LOC107826030
Putative lipopolysaccharide-modifying enzyme., and Regulation of viral process: LOC107778299, LOC107783545, LOC107790382, LOC107801147, LOC107828297, LOC107828926, LOC107831734
Mixed, incl. Plant self-incompatibility S1, and Protein of unknown function (DUF677): LOC107760524, LOC107760505, LOC107762049, LOC107762092, LOC107764511, LOC107764490, LOC107771662, LOC107772440, LOC107780814, LOC107781203, LOC107793739, LOC107795287, LOC107797482, LOC107802056, LOC107817064, LOC107820628, LOC107821809, LOC107823375, LOC107826150, LOC107832822
Mixed, incl. Protein of unknown function (DUF677), and Protein DMP: LOC107760524, LOC107760505, LOC107762049, LOC107762092, LOC107764511, LOC107764490, LOC107781203, LOC107797482, LOC107802056, LOC107817064, LOC107821809, LOC107826150
Mixed, incl. Protein of unknown function (DUF677), and Plant self-incompatibility S1: LOC107764511, LOC107781203, LOC107797482, LOC107802056, LOC107817064, LOC107821809, LOC107826150
Mixed, incl. Metallothionein, family 15, plant, and MORF/ORRM1/DAG-like: LOC107760068, LOC107762645, LOC107763545, LOC107765982, LOC107766727, LOC107769467, LOC107769638, LOC107773137, LOC107774102, LOC107775095, LOC107775469, LOC107777466, LOC107778401, LOC107780887, LOC107783721, LOC107783935, LOC107785315, LOC107787883, LOC107788660, LOC107791113, LOC107793455, LOC107795171, LOC107797850, LOC107800365, LOC107800655, LOC107802410, LOC107802564, LOC107804139, LOC107804458, LOC107804744, LOC107810808, LOC107811505, LOC107812282, LOC107813540, LOC107813538, LOC107816524, LOC107817116, LOC107817732, LOC107818699, LOC107818837, LOC107819146, LOC107820710, LOC107821515, LOC107822310, LOC107823284, LOC107824723, LOC107828370, LOC107831593, mlp2
Mixed, incl. Metallothionein, family 15, plant, and MORF/ORRM1/DAG-like: LOC107760068, LOC107762645, LOC107763545, LOC107765982, LOC107766727, LOC107769467, LOC107769638, LOC107773137, LOC107774102, LOC107775095, LOC107777466, LOC107778401, LOC107780887, LOC107783721, LOC107783935, LOC107787883, LOC107791113, LOC107795171, LOC107797850, LOC107800365, LOC107800655, LOC107802410, LOC107802564, LOC107804458, LOC107804744, LOC107810808, LOC107812282, LOC107813540, LOC107813538, LOC107816524, LOC107817116, LOC107817732, LOC107818837, LOC107819146, LOC107820710, LOC107821515, LOC107822310, LOC107823284, LOC107824723, LOC107828370, LOC107831593, mlp2
Mixed, incl. Metallothionein, and Protein response to low sulfur: LOC107763545, LOC107765982, LOC107766727, LOC107769638, LOC107773137, LOC107775095, LOC107777466, LOC107778401, LOC107780887, LOC107783935, LOC107791113, LOC107797850, LOC107800655, LOC107802410, LOC107802564, LOC107804458, LOC107812282, LOC107813540, LOC107813538, LOC107816524, LOC107819146, LOC107822310, LOC107823284, LOC107831593
Mixed, incl. Metallothionein, and Protein response to low sulfur: LOC107763545, LOC107765982, LOC107766727, LOC107769638, LOC107773137, LOC107778401, LOC107780887, LOC107783935, LOC107797850, LOC107800655, LOC107802410, LOC107802564, LOC107804458, LOC107812282, LOC107813538, LOC107816524, LOC107819146, LOC107822310, LOC107823284
Mixed, incl. Metallothionein, and Protein response to low sulfur: LOC107773137, LOC107778401, LOC107783935, LOC107797850, LOC107800655, LOC107802410, LOC107802564, LOC107804458, LOC107813538, LOC107819146, LOC107823284
